A KEGG organism pathway
Organism: Streptomyces glycanivorans (Prokaryotes > Bacteria > Actinomycetota > Streptomyces)
The steps and any description are KEGG's general ones. This genome's genes are matched to them by orthology.
Only part of this genome's gene assignments is listed here.

[Genes]
* prcA (P8A20_29785): proteasome alpha subunit [K03432; EC 3.4.25.1]
* prcB (P8A20_29780): proteasome beta subunit [K03433; EC 3.4.25.1]
* arc (P8A20_29760): proteasome-associated ATPase [K13527]

Name of this pathway: Proteasome - Streptomyces glycanivorans
KEGG pathway sgly03050
Class: Genetic Information Processing > Folding, sorting and degradation
